Glycerophospholipid metabolism in Vibrio natriegens NBRC 15636 = ATCC 14048 = DSM 759 (part 2 of 2)
Subsystem of model_VN_M9_vio-o2 (27410/group-assignment-2021-group_1_vibrio_natriegens_2021), a genome-scale metabolic model of Vibrio natriegens NBRC 15636 = ATCC 14048 = DSM 759. It holds 178 reactions and 22 genes.
The model file names no subsystems; reactions are grouped by the subsystem or pathway that their identifiers have in BiGG, VMH, KEGG or MetaCyc, so a group may be only a fragment of its pathway.

92. Aldose reductase (acetol) (ALR4x)
   Acetol + H+ + Nicotinamide adenine dinucleotide - reduced => (R)-Propane-1,2-diol + Nicotinamide adenine dinucleotide  (cytosol)

93. Glycerophosphodiester phosphodiesterase (Glycerophosphocholine) (GPDDA1), EC 3.1.4.46
   Sn-Glycero-3-phosphocholine + H2O => Choline + Glycerol 3-phosphate + H+  (cytosol)
   Genes: WP_020334316.1 or WP_024373029.1

94. Glycerol-3-phosphate acyltransferase (C12:0) (G3PAT120), EC 2.3.1.15
   Dodecanoyl-ACP (n-C12:0ACP) + Glycerol 3-phosphate => 1-dodecanoyl-sn-glycerol 3-phosphate + Acyl carrier protein  (cytosol)
   Genes: WP_004406112.1 or WP_020334036.1 or (WP_004406112.1 and WP_020334036.1)

95. Glycerol-3-phosphate acyltransferase (C14:0) (G3PAT140), EC 2.3.1.15
   Glycerol 3-phosphate + Myristoyl-ACP (n-C14:0ACP) => 1-tetradecanoyl-sn-glycerol 3-phosphate + Acyl carrier protein  (cytosol)
   Genes: WP_004406112.1 or WP_020334036.1 or (WP_004406112.1 and WP_020334036.1)

96. Glycerol-3-phosphate acyltransferase (C14:1) (G3PAT141), EC 2.3.1.15
   Glycerol 3-phosphate + Cis-tetradec-7-enoyl-[acyl-carrier protein] (n-C14:1) => 1-tetradec-7-enoyl-sn-glycerol 3-phosphate + Acyl carrier protein  (cytosol)
   Genes: WP_004406112.1 or WP_020334036.1 or (WP_004406112.1 and WP_020334036.1)

97. Glycerol-3-phosphate acyltransferase (C16:0) (G3PAT160), EC 2.3.1.15
   Glycerol 3-phosphate + Palmitoyl-ACP (n-C16:0ACP) => 1-hexadecanoyl-sn-glycerol 3-phosphate + Acyl carrier protein  (cytosol)
   Genes: WP_004406112.1 or WP_020334036.1 or (WP_004406112.1 and WP_020334036.1)

98. Glycerol-3-phosphate acyltransferase (C16:1) (G3PAT161), EC 2.3.1.15
   Glycerol 3-phosphate + Cis-hexadec-9-enoyl-[acyl-carrier protein] (n-C16:1) => 1-hexadec-9-enoyl-sn-glycerol 3-phosphate + Acyl carrier protein  (cytosol)
   Genes: WP_004406112.1 or WP_020334036.1 or (WP_004406112.1 and WP_020334036.1)

99. Glycerol-3-phosphate acyltransferase (C18:0) (G3PAT180), EC 2.3.1.15
   Glycerol 3-phosphate + Octadecanoyl-ACP (n-C18:0ACP) => 1-octadecanoyl-sn-glycerol 3-phosphate + Acyl carrier protein  (cytosol)
   Genes: WP_004406112.1 or WP_020334036.1 or (WP_004406112.1 and WP_020334036.1)

100. Glycerol-3-phosphate acyltransferase (C18:1) (G3PAT181), EC 2.3.1.15
   Glycerol 3-phosphate + Cis-octadec-11-enoyl-[acyl-carrier protein] (n-C18:1) => 1-octadec-11-enoyl-sn-glycerol 3-phosphate + Acyl carrier protein  (cytosol)
   Genes: WP_004406112.1 or WP_020334036.1 or (WP_004406112.1 and WP_020334036.1)

101. Glycerol-3-phosphate dehydrogenase (NAD) (G3PD1), EC 1.1.1.94
   Glycerol 3-phosphate + Nicotinamide adenine dinucleotide <=> Dihydroxyacetone phosphate + H+ + Nicotinamide adenine dinucleotide - reduced  (cytosol)
   Genes: WP_014233865.1

102. Glycerol-3-phosphate dehydrogenase (NADP) (G3PD2_1), EC 1.1.1.94
   Dihydroxyacetone phosphate + H+ + Nicotinamide adenine dinucleotide phosphate - reduced => Glycerol 3-phosphate + Nicotinamide adenine dinucleotide phosphate  (cytosol)
   Genes: WP_020336194.1

103. Glycerophosphodiester phosphodiesterase (Glycerophosphocholine) (GPDDA1pp), EC 3.1.4.46
   Sn-Glycero-3-phosphocholine + H2O => Choline + Glycerol 3-phosphate + H+  (periplasm)
   Genes: WP_020334316.1

104. Glycerophosphodiester phosphodiesterase (Glycerophosphoserine) (GPDDA3), EC 3.1.4.46
   Glycerophosphoserine + H2O => Glycerol 3-phosphate + H+ + L-Serine  (cytosol)
   Genes: WP_020334316.1 or WP_024373029.1

105. Glycerophosphodiester phosphodiesterase (Glycerophosphoserine) (GPDDA3pp), EC 3.1.4.46
   Glycerophosphoserine + H2O => Glycerol 3-phosphate + H+ + L-Serine  (periplasm)
   Genes: WP_020334316.1

106. Glycerophosphodiester phosphodiesterase (Glycerophosphoglycerol) (GPDDA4pp), EC 3.1.4.46
   Glycerophosphoglycerol + H2O => Glycerol + Glycerol 3-phosphate + H+  (periplasm)
   Genes: WP_020334316.1

107. Cardiolipin synthase (periplasmic, n-C12:0) (CLPNS120pp)
   2 Phosphatidylglycerol (didodecanoyl, n-C12:0) <=> Cardiolipin (tetradodecanoyl, n-C12:0) + Glycerol  (periplasm)
   Genes: WP_014231527.1 or WP_014233632.1

108. Cardiolipin hydrolase (periplasm, n-C12:0) (CLPNH120pp)
   Cardiolipin (tetradodecanoyl, n-C12:0) + H2O => H+ + 1,2-didodecanoyl-sn-glycerol 3-phosphate + Phosphatidylglycerol (didodecanoyl, n-C12:0)  (periplasm)

109. Phospholipase A2 (phosphatidate, n-C12:0) (periplasm) (PLIPA2A120pp), EC 3.1.1.4
   H2O + 1,2-didodecanoyl-sn-glycerol 3-phosphate => 1-dodecanoyl-sn-glycerol 3-phosphate + Dodecanoate (n-C12:0) + H+  (periplasm)

110. Lysophospholipase L1 (2-acylglycerophosphotidate, n-C12:0) (periplasm) (LPLIPAL1A120pp), EC 3.1.1.5
   1-dodecanoyl-sn-glycerol 3-phosphate + H2O => Dodecanoate (n-C12:0) + Glycerol 3-phosphate + H+  (periplasm)
   Genes: WP_014234243.1

111. Phospholipase A1 (phosphatidylglycerol, n-C12:0) (periplasm) (PLIPA1G120pp)
   H2O + Phosphatidylglycerol (didodecanoyl, n-C12:0) => 2-Acyl-sn-glycero-3-phosphoglycerol (n-C12:0) + Dodecanoate (n-C12:0) + H+  (periplasm)

112. Cardiolipin synthase (periplasmic, n-C14:0) (CLPNS140pp)
   2 Phosphatidylglycerol (ditetradecanoyl, n-C14:0) <=> Cardiolipin (tetratetradecanoyl, n-C14:0) + Glycerol  (periplasm)
   Genes: WP_014231527.1 or WP_014233632.1

113. Cardiolipin hydrolase (periplasm, n-C14:0) (CLPNH140pp)
   Cardiolipin (tetratetradecanoyl, n-C14:0) + H2O => H+ + 1,2-ditetradecanoyl-sn-glycerol 3-phosphate + Phosphatidylglycerol (ditetradecanoyl, n-C14:0)  (periplasm)

114. Phospholipase A2 (phosphatidate, n-C14:0) (periplasm) (PLIPA2A140pp), EC 3.1.1.4
   H2O + 1,2-ditetradecanoyl-sn-glycerol 3-phosphate => 1-tetradecanoyl-sn-glycerol 3-phosphate + H+ + Tetradecanoate (n-C14:0)  (periplasm)

115. Lysophospholipase L1 (2-acylglycerophosphotidate, n-C14:0) (periplasm) (LPLIPAL1A140pp), EC 3.1.1.5
   1-tetradecanoyl-sn-glycerol 3-phosphate + H2O => Glycerol 3-phosphate + H+ + Tetradecanoate (n-C14:0)  (periplasm)
   Genes: WP_014234243.1

116. Phospholipase A1 (phosphatidylglycerol, n-C14:0) (periplasm) (PLIPA1G140pp)
   H2O + Phosphatidylglycerol (ditetradecanoyl, n-C14:0) => 2-Acyl-sn-glycero-3-phosphoglycerol (n-C14:0) + H+ + Tetradecanoate (n-C14:0)  (periplasm)

117. Cardiolipin synthase (periplasmic, n-C14:1) (CLPNS141pp)
   2 Phosphatidylglycerol (ditetradec-7-enoyl, n-C14:1) <=> Cardiolipin (tetratetradec-7-enoyl, n-C14:1) + Glycerol  (periplasm)
   Genes: WP_014231527.1 or WP_014233632.1

118. Cardiolipin hydrolase (periplasm, n-C14:1) (CLPNH141pp)
   Cardiolipin (tetratetradec-7-enoyl, n-C14:1) + H2O => H+ + 1,2-ditetradec-7-enoyl-sn-glycerol 3-phosphate + Phosphatidylglycerol (ditetradec-7-enoyl, n-C14:1)  (periplasm)

119. Phospholipase A2 (phosphatidate, n-C14:1) (periplasm) (PLIPA2A141pp), EC 3.1.1.4
   H2O + 1,2-ditetradec-7-enoyl-sn-glycerol 3-phosphate => 1-tetradec-7-enoyl-sn-glycerol 3-phosphate + H+ + Tetradecenoate (n-C14:1)  (periplasm)

120. Lysophospholipase L1 (2-acylglycerophosphotidate, n-C14:1) (periplasm) (LPLIPAL1A141pp), EC 3.1.1.5
   1-tetradec-7-enoyl-sn-glycerol 3-phosphate + H2O => Glycerol 3-phosphate + H+ + Tetradecenoate (n-C14:1)  (periplasm)
   Genes: WP_014234243.1

121. Phospholipase A1 (phosphatidylglycerol, n-C14:1) (periplasm) (PLIPA1G141pp)
   H2O + Phosphatidylglycerol (ditetradec-7-enoyl, n-C14:1) => 2-Acyl-sn-glycero-3-phosphoglycerol (n-C14:1) + H+ + Tetradecenoate (n-C14:1)  (periplasm)

122. Cardiolipin synthase (periplasmic, n-C16:0) (CLPNS160pp)
   2 Phosphatidylglycerol (dihexadecanoyl, n-C16:0) <=> Cardiolipin (tetrahexadecanoyl, n-C16:0) + Glycerol  (periplasm)
   Genes: WP_014231527.1 or WP_014233632.1

123. Cardiolipin hydrolase (periplasm, n-C16:0) (CLPNH160pp)
   Cardiolipin (tetrahexadecanoyl, n-C16:0) + H2O => H+ + 1,2-dihexadecanoyl-sn-glycerol 3-phosphate + Phosphatidylglycerol (dihexadecanoyl, n-C16:0)  (periplasm)

124. Phospholipase A2 (phosphatidate, n-C16:0) (periplasm) (PLIPA2A160pp), EC 3.1.1.4
   H2O + 1,2-dihexadecanoyl-sn-glycerol 3-phosphate => 1-hexadecanoyl-sn-glycerol 3-phosphate + H+ + Hexadecanoate (n-C16:0)  (periplasm)

125. Lysophospholipase L1 (2-acylglycerophosphotidate, n-C16:0) (periplasm) (LPLIPAL1A160pp), EC 3.1.1.5
   1-hexadecanoyl-sn-glycerol 3-phosphate + H2O => Glycerol 3-phosphate + H+ + Hexadecanoate (n-C16:0)  (periplasm)
   Genes: WP_014234243.1

126. Phospholipase A1 (phosphatidylglycerol, n-C16:0) (periplasm) (PLIPA1G160pp)
   H2O + Phosphatidylglycerol (dihexadecanoyl, n-C16:0) => 2-Acyl-sn-glycero-3-phosphoglycerol (n-C16:0) + H+ + Hexadecanoate (n-C16:0)  (periplasm)

127. Cardiolipin synthase (periplasmic, n-C16:1) (CLPNS161pp)
   2 Phosphatidylglycerol (dihexadec-9-enoyl, n-C16:1) <=> Cardiolipin (tetrahexadec-9-enoyl, n-C16:1) + Glycerol  (periplasm)
   Genes: WP_014231527.1 or WP_014233632.1

128. Cardiolipin hydrolase (periplasm, n-C16:1) (CLPNH161pp)
   Cardiolipin (tetrahexadec-9-enoyl, n-C16:1) + H2O => H+ + 1,2-dihexadec-9-enoyl-sn-glycerol 3-phosphate + Phosphatidylglycerol (dihexadec-9-enoyl, n-C16:1)  (periplasm)

129. Phosphatidate phosphatase (periplasmic, n-C16:1) (PAPA161pp)
   H2O + 1,2-dihexadec-9-enoyl-sn-glycerol 3-phosphate => 1,2-Diacyl-sn-glycerol (dihexadec-9-enoyl, n-C16:1) + Phosphate  (periplasm)
   Genes: WP_024372613.1

130. Phospholipase A2 (phosphatidate, n-C16:1) (periplasm) (PLIPA2A161pp)
   H2O + 1,2-dihexadec-9-enoyl-sn-glycerol 3-phosphate => 1-hexadec-9-enoyl-sn-glycerol 3-phosphate + H+ + Hexadecenoate (n-C16:1)  (periplasm)

131. Lysophospholipase L1 (2-acylglycerophosphotidate, n-C16:1) (periplasm) (LPLIPAL1A161pp)
   1-hexadec-9-enoyl-sn-glycerol 3-phosphate + H2O => Glycerol 3-phosphate + H+ + Hexadecenoate (n-C16:1)  (periplasm)
   Genes: WP_014234243.1

132. Phospholipase A1 (phosphatidylglycerol, n-C16:1) (periplasm) (PLIPA1G161pp)
   H2O + Phosphatidylglycerol (dihexadec-9-enoyl, n-C16:1) => 2-Acyl-sn-glycero-3-phosphoglycerol (n-C16:1) + H+ + Hexadecenoate (n-C16:1)  (periplasm)

133. Cardiolipin synthase (periplasmic, n-C18:0) (CLPNS180pp)
   2 Phosphatidylglycerol (dioctadecanoyl, n-C18:0) <=> Cardiolipin (tetraoctadecanoyl, n-C18:0) + Glycerol  (periplasm)
   Genes: WP_014231527.1 or WP_014233632.1

134. Cardiolipin hydrolase (periplasm, n-C18:0) (CLPNH180pp)
   Cardiolipin (tetraoctadecanoyl, n-C18:0) + H2O => H+ + 1,2-dioctadecanoyl-sn-glycerol 3-phosphate + Phosphatidylglycerol (dioctadecanoyl, n-C18:0)  (periplasm)

135. Phospholipase A2 (phosphatidate, n-C18:0) (periplasm) (PLIPA2A180pp), EC 3.1.1.4
   H2O + 1,2-dioctadecanoyl-sn-glycerol 3-phosphate => 1-octadecanoyl-sn-glycerol 3-phosphate + H+ + Octadecanoate (n-C18:0)  (periplasm)

136. Lysophospholipase L1 (2-acylglycerophosphotidate, n-C18:0) (periplasm) (LPLIPAL1A180pp), EC 3.1.1.5
   1-octadecanoyl-sn-glycerol 3-phosphate + H2O => Glycerol 3-phosphate + H+ + Octadecanoate (n-C18:0)  (periplasm)
   Genes: WP_014234243.1

137. Phospholipase A1 (phosphatidylglycerol, n-C18:0) (periplasm) (PLIPA1G180pp)
   H2O + Phosphatidylglycerol (dioctadecanoyl, n-C18:0) => 2-Acyl-sn-glycero-3-phosphoglycerol (n-C18:0) + H+ + Octadecanoate (n-C18:0)  (periplasm)

138. Cardiolipin synthase (periplasmic, n-C18:1) (CLPNS181pp)
   2 Phosphatidylglycerol (dioctadec-11-enoyl, n-C18:1) <=> Cardiolipin (tetraoctadec-11-enoyl, n-C18:1) + Glycerol  (periplasm)
   Genes: WP_014231527.1 or WP_014233632.1

139. Cardiolipin hydrolase (periplasm, n-C18:1) (CLPNH181pp)
   Cardiolipin (tetraoctadec-11-enoyl, n-C18:1) + H2O => H+ + 1,2-dioctadec-11-enoyl-sn-glycerol 3-phosphate + Phosphatidylglycerol (dioctadec-11-enoyl, n-C18:1)  (periplasm)

140. Phosphatidate phosphatase (periplasmic, n-C18:1) (PAPA181pp)
   H2O + 1,2-dioctadec-11-enoyl-sn-glycerol 3-phosphate => 1,2-Diacyl-sn-glycerol (dioctadec-11-enoyl, n-C18:1) + Phosphate  (periplasm)
   Genes: WP_024372613.1

141. Phospholipase A2 (phosphatidate, n-C18:1) (periplasm) (PLIPA2A181pp)
   H2O + 1,2-dioctadec-11-enoyl-sn-glycerol 3-phosphate => 1-octadec-11-enoyl-sn-glycerol 3-phosphate + H+ + Octadecenoate (n-C18:1)  (periplasm)

142. Lysophospholipase L1 (2-acylglycerophosphotidate, n-C18:1) (periplasm) (LPLIPAL1A181pp)
   1-octadec-11-enoyl-sn-glycerol 3-phosphate + H2O => Glycerol 3-phosphate + H+ + Octadecenoate (n-C18:1)  (periplasm)
   Genes: WP_014234243.1

143. Phospholipase A1 (phosphatidylglycerol, n-C18:1) (periplasm) (PLIPA1G181pp)
   H2O + Phosphatidylglycerol (dioctadec-11-enoyl, n-C18:1) => 2-Acyl-sn-glycero-3-phosphoglycerol (n-C18:1) + H+ + Octadecenoate (n-C18:1)  (periplasm)

144. Glycerophosphodiester phosphodiesterase (Glycerophosphoinositol) (GPDDA5), EC 3.1.4.44
   Sn-Glycero-3-phospho-1-inositol + H2O => Glycerol 3-phosphate + H+ + Myo-Inositol  (cytosol)
   Genes: WP_020334316.1 or WP_024373029.1

145. Glycerophosphodiester phosphodiesterase (Glycerophosphoinositol) (GPDDA5pp), EC 3.1.4.44
   Sn-Glycero-3-phospho-1-inositol + H2O => Glycerol 3-phosphate + H+ + Myo-Inositol  (periplasm)
   Genes: WP_020334316.1

146. Lysophospholipase L2 (2-acylglycerophosphoethanolamine, n-C12:0) (LPLIPAL2E120)
   2-Acyl-sn-glycero-3-phosphoethanolamine (n-C12:0) + H2O => Dodecanoate (n-C12:0) + Sn-Glycero-3-phosphoethanolamine + H+  (cytosol)
   Genes: WP_020334054.1

147. Glycerophosphodiester phosphodiesterase (Glycerophosphoethanolamine) (GPDDA2), EC 3.1.4.46
   Sn-Glycero-3-phosphoethanolamine + H2O => Ethanolamine + Glycerol 3-phosphate + H+  (cytosol)
   Genes: WP_020334316.1 or WP_024373029.1

148. Lysophospholipase L2 (2-acylglycerophosphoethanolamine, n-C14:0) (LPLIPAL2E140)
   2-Acyl-sn-glycero-3-phosphoethanolamine (n-C14:0) + H2O => Sn-Glycero-3-phosphoethanolamine + H+ + Tetradecanoate (n-C14:0)  (cytosol)
   Genes: WP_020334054.1

149. Lysophospholipase L2 (2-acylglycerophosphoethanolamine, n-C14:1) (LPLIPAL2E141)
   2-Acyl-sn-glycero-3-phosphoethanolamine (n-C14:1) + H2O => Sn-Glycero-3-phosphoethanolamine + H+ + Tetradecenoate (n-C14:1)  (cytosol)
   Genes: WP_020334054.1

150. Lysophospholipase L2 (2-acylglycerophosphoethanolamine, n-C16:0) (LPLIPAL2E160), EC 3.1.1.5
   2-Acyl-sn-glycero-3-phosphoethanolamine (n-C16:0) + H2O => Sn-Glycero-3-phosphoethanolamine + H+ + Hexadecanoate (n-C16:0)  (cytosol)
   Genes: WP_020334054.1

151. Lysophospholipase L2 (2-acylglycerophosphoethanolamine, n-C16:1) (LPLIPAL2E161)
   2-Acyl-sn-glycero-3-phosphoethanolamine (n-C16:1) + H2O => Sn-Glycero-3-phosphoethanolamine + H+ + Hexadecenoate (n-C16:1)  (cytosol)
   Genes: WP_020334054.1

152. Lysophospholipase L2 (2-acylglycerophosphoethanolamine, n-C18:0) (LPLIPAL2E180), EC 3.1.1.5
   2-Acyl-sn-glycero-3-phosphoethanolamine (n-C18:0) + H2O => Sn-Glycero-3-phosphoethanolamine + H+ + Octadecanoate (n-C18:0)  (cytosol)
   Genes: WP_020334054.1

153. Lysophospholipase L2 (2-acylglycerophosphoethanolamine, n-C18:1) (LPLIPAL2E181)
   2-Acyl-sn-glycero-3-phosphoethanolamine (n-C18:1) + H2O => Sn-Glycero-3-phosphoethanolamine + H+ + Octadecenoate (n-C18:1)  (cytosol)
   Genes: WP_020334054.1

154. Lysophospholipase L2 (2-acylglycerophosphoglycerol, n-C12:0) (LPLIPAL2G120)
   2-Acyl-sn-glycero-3-phosphoglycerol (n-C12:0) + H2O => Dodecanoate (n-C12:0) + Glycerophosphoglycerol + H+  (cytosol)
   Genes: WP_020334054.1

155. Glycerophosphodiester phosphodiesterase (Glycerophosphoglycerol) (GPDDA4), EC 3.1.4.46
   Glycerophosphoglycerol + H2O => Glycerol + Glycerol 3-phosphate + H+  (cytosol)
   Genes: WP_020334316.1 or WP_024373029.1

156. Lysophospholipase L2 (2-acylglycerophosphoglycerol, n-C14:0) (LPLIPAL2G140)
   2-Acyl-sn-glycero-3-phosphoglycerol (n-C14:0) + H2O => Glycerophosphoglycerol + H+ + Tetradecanoate (n-C14:0)  (cytosol)
   Genes: WP_020334054.1

157. Lysophospholipase L2 (2-acylglycerophosphoglycerol, n-C14:1) (LPLIPAL2G141)
   2-Acyl-sn-glycero-3-phosphoglycerol (n-C14:1) + H2O => Glycerophosphoglycerol + H+ + Tetradecenoate (n-C14:1)  (cytosol)
   Genes: WP_020334054.1

158. Lysophospholipase L2 (2-acylglycerophosphoglycerol, n-C16:0) (LPLIPAL2G160)
   2-Acyl-sn-glycero-3-phosphoglycerol (n-C16:0) + H2O => Glycerophosphoglycerol + H+ + Hexadecanoate (n-C16:0)  (cytosol)
   Genes: WP_020334054.1

159. Lysophospholipase L2 (2-acylglycerophosphoglycerol, n-C16:1) (LPLIPAL2G161)
   2-Acyl-sn-glycero-3-phosphoglycerol (n-C16:1) + H2O => Glycerophosphoglycerol + H+ + Hexadecenoate (n-C16:1)  (cytosol)
   Genes: WP_020334054.1

160. Lysophospholipase L2 (2-acylglycerophosphoglycerol, n-C18:0) (LPLIPAL2G180)
   2-Acyl-sn-glycero-3-phosphoglycerol (n-C18:0) + H2O => Glycerophosphoglycerol + H+ + Octadecanoate (n-C18:0)  (cytosol)
   Genes: WP_020334054.1

161. Lysophospholipase L2 (2-acylglycerophosphoglycerol, n-C18:1) (LPLIPAL2G181)
   2-Acyl-sn-glycero-3-phosphoglycerol (n-C18:1) + H2O => Glycerophosphoglycerol + H+ + Octadecenoate (n-C18:1)  (cytosol)
   Genes: WP_020334054.1

162. Phosphatidylglycerol phosphate phosphatase (periplasm, n-C14:0) (PGPP120pp), EC 3.1.3.27
   H2O + Phosphatidylglycerophosphate (didodecanoyl, n-C12:0) => Phosphatidylglycerol (didodecanoyl, n-C12:0) + Phosphate  (periplasm)
   Genes: WP_020333702.1 or WP_024372613.1

163. Phosphatidylglycerol phosphate phosphatase (periplasm, n-C14:0) (PGPP140pp)
   H2O + Phosphatidylglycerophosphate (ditetradecanoyl, n-C14:0) => Phosphatidylglycerol (ditetradecanoyl, n-C14:0) + Phosphate  (periplasm)
   Genes: WP_020333702.1 or WP_024372613.1

164. Phosphatidylglycerol phosphate phosphatase (periplasm, n-C14:1) (PGPP141pp)
   H2O + Phosphatidylglycerophosphate (ditetradec-7-enoyl, n-C14:1) => Phosphatidylglycerol (ditetradec-7-enoyl, n-C14:1) + Phosphate  (periplasm)
   Genes: WP_020333702.1 or WP_024372613.1

165. Phosphatidylglycerol phosphate phosphatase (periplasm, n-C16:0) (PGPP160pp), EC 3.1.3.27
   H2O + Phosphatidylglycerophosphate (dihexadecanoyl, n-C16:0) => Phosphatidylglycerol (dihexadecanoyl, n-C16:0) + Phosphate  (periplasm)
   Genes: WP_020333702.1 or WP_024372613.1

166. Phosphatidylglycerol phosphate phosphatase (periplasm, n-C16:1) (PGPP161pp), EC 3.1.3.27
   H2O + Phosphatidylglycerophosphate (dihexadec-9-enoyl, n-C16:1) => Phosphatidylglycerol (dihexadec-9-enoyl, n-C16:1) + Phosphate  (periplasm)
   Genes: WP_020333702.1 or WP_024372613.1

167. Phosphatidylglycerol phosphate phosphatase (periplasm, n-C18:0) (PGPP180pp), EC 3.1.3.27
   H2O + Phosphatidylglycerophosphate (dioctadecanoyl, n-C18:0) => Phosphatidylglycerol (dioctadecanoyl, n-C18:0) + Phosphate  (periplasm)
   Genes: WP_020333702.1 or WP_024372613.1

168. Phosphatidylglycerol phosphate phosphatase (periplasm, n-C18:1) (PGPP181pp), EC 3.1.3.27
   H2O + Phosphatidylglycerophosphate (dioctadec-11-enoyl, n-C18:1) => Phosphatidylglycerol (dioctadec-11-enoyl, n-C18:1) + Phosphate  (periplasm)
   Genes: WP_020333702.1 or WP_024372613.1

169. Phospholipase A1 (phosphatidylethanolamine, n-C12:0) (periplasm) (PLIPA1E120pp)
   H2O + Phosphatidylethanolamine (didodecanoyl, n-C12:0) => 2-Acyl-sn-glycero-3-phosphoethanolamine (n-C12:0) + Dodecanoate (n-C12:0) + H+  (periplasm)

170. Phospholipase A1 (phosphatidylethanolamine, n-C14:0) (periplasm) (PLIPA1E140pp)
   H2O + Phosphatidylethanolamine (ditetradecanoyl, n-C14:0) => 2-Acyl-sn-glycero-3-phosphoethanolamine (n-C14:0) + H+ + Tetradecanoate (n-C14:0)  (periplasm)

171. Phospholipase A1 (phosphatidylethanolamine, n-C14:1) (periplasm) (PLIPA1E141pp)
   H2O + Phosphatidylethanolamine (ditetradec-7-enoyl, n-C14:1) => 2-Acyl-sn-glycero-3-phosphoethanolamine (n-C14:1) + H+ + Tetradecenoate (n-C14:1)  (periplasm)

172. Phospholipase A1 (phosphatidylethanolamine, n-C16:1) (periplasm) (PLIPA1E161pp)
   H2O + Phosphatidylethanolamine (dihexadec-9enoyl, n-C16:1) => 2-Acyl-sn-glycero-3-phosphoethanolamine (n-C16:1) + H+ + Hexadecenoate (n-C16:1)  (periplasm)

173. Phospholipase A1 (phosphatidylethanolamine, n-C18:1) (periplasm) (PLIPA1E181pp)
   H2O + Phosphatidylethanolamine (dioctadec-11-enoyl, n-C18:1) => 2-Acyl-sn-glycero-3-phosphoethanolamine (n-C18:1) + H+ + Octadecenoate (n-C18:1)  (periplasm)

174. Phospholipase A2 (phosphatidylethanolamine, n-C16:0) (periplasm) (PLIPA2E160pp)
   H2O + Phosphatidylethanolamine (dihexadecanoyl, n-C16:0) => 1-Acyl-sn-glycero-3-phosphoethanolamine (n-C16:0) + H+ + Hexadecanoate (n-C16:0)  (periplasm)

175. Lysophospholipase L1 (2-acylglycerophosphoethanolamine, n-C16:0) (periplasm) (LPLIPAL1E160pp)
   1-Acyl-sn-glycero-3-phosphoethanolamine (n-C16:0) + H2O => Sn-Glycero-3-phosphoethanolamine + H+ + Hexadecanoate (n-C16:0)  (periplasm)
   Genes: WP_014234243.1

176. Glycerophosphodiester phosphodiesterase (Glycerophosphoethanolamine) (GPDDA2pp), EC 3.1.4.46
   Sn-Glycero-3-phosphoethanolamine + H2O => Ethanolamine + Glycerol 3-phosphate + H+  (periplasm)
   Genes: WP_020334316.1

177. Phospholipase A2 (phosphatidylethanolamine, n-C18:0) (periplasm) (PLIPA2E180pp)
   H2O + Phosphatidylethanolamine (dioctadecanoyl, n-C18:0) => 1-Acyl-sn-glycero-3-phosphoethanolamine (n-C18:0) + H+ + Octadecanoate (n-C18:0)  (periplasm)

178. Lysophospholipase L1 (2-acylglycerophosphoethanolamine, n-C18:0) (periplasm) (LPLIPAL1E180pp)
   1-Acyl-sn-glycero-3-phosphoethanolamine (n-C18:0) + H2O => Sn-Glycero-3-phosphoethanolamine + H+ + Octadecanoate (n-C18:0)  (periplasm)
   Genes: WP_014234243.1